KHSRP: predicted functional interactions
Reactome functional interaction network. Organism: Homo sapiens.

KHSRP has a predicted functional interaction (classifier score) with BRD4 (0.89), CPSF6 (0.93), CPSF7 (0.88), EFTUD2 (0.94), FUBP1 (0.92), HNRNPA1 (0.93), HNRNPD (0.97), HNRNPF (0.95), HNRNPH1 (0.93), HNRNPK (0.90), HSPA8 (0.88), PPIA (0.88), PPP2CA (0.91), PTBP1 (0.96), PTBP2 (0.91), PUF60 (0.95), RBM39 (0.94), RRP1B (0.90), SMARCC1 (0.90), SMARCC2 (0.92), SYMPK (0.88), TARDBP (0.93), TCF3 (0.91), TFCP2 (0.91), U2AF2 (0.93), WDR5 (0.94).